Organism: Cardamine hirsuta
Source: MapMan bin assignment (PLAZA 5.0)

Genes assigned to this bin (1):
- CARHR042670

MapMan bin: Protein homeostasis > protein quality control > smallHsp holdase chaperone activities > class-M-II protein
Identifier: 19.1.8.9
Parent bin: Protein homeostasis > protein quality control > smallHsp holdase chaperone activities
